Flagellar assembly - Lentibacillus amyloliquefaciens
KEGG pathway lao02040
Organism: Lentibacillus amyloliquefaciens (Prokaryotes > Bacteria > Bacilli > Lentibacillus)
The steps and any description are KEGG's general ones. This genome's genes are matched to them by orthology.
Class: Cellular Processes > Cell motility

Genes
* AOX59_05520: RNA polymerase subunit sigma [K03086]
* AOX59_18585: RNA polymerase sigma-54 factor [K03092]
